Pathway: Riboflavin metabolism - Flagellimonas lutaonensis
KEGG pathway mlt00740
Organism: Flagellimonas lutaonensis (Prokaryotes > Bacteria > Bacteroidota > Flagellimonas)
The steps and any description are KEGG's general ones. This genome's genes are matched to them by orthology.
Class: Metabolism > Metabolism of cofactors and vitamins

Riboflavin biosynthesis, plants and bacteria, GTP => riboflavin/FMN/FAD (module M00125, partly present)
1. GTP => 2,5-Diamino-6-(5-phospho-D-ribosylamino)pyrimidin-4(3H)-one. GTP + 4 H2O <=> Formate + 2,5-Diamino-6-(5-phospho-D-ribosylamino)pyrimidin-4(3H)-one + 2 Orthophosphate (R00425, EC 3.5.4.25). Catalysed by 3,4-dihydroxy 2-butanone 4-phosphate synthase / GTP cyclohydrolase II: VC82_2955.
2. 2,5-Diamino-6-(5-phospho-D-ribosylamino)pyrimidin-4(3H)-one => 5-Amino-6-(5'-phosphoribosylamino)uracil. 2,5-Diamino-6-(5-phospho-D-ribosylamino)pyrimidin-4(3H)-one + H2O <=> 5-Amino-6-(5'-phosphoribosylamino)uracil + Ammonia (R03459, EC 3.5.4.26). Catalysed by diaminohydroxyphosphoribosylaminopyrimidine deaminase / 5-amino-6-(5-phosphoribosylamino)uracil reductase: VC82_3054.
3. 5-Amino-6-(5'-phosphoribosylamino)uracil => 5-Amino-6-(5'-phospho-D-ribitylamino)uracil. 5-Amino-6-(5'-phospho-D-ribitylamino)uracil + NADP+ <=> 5-Amino-6-(5'-phosphoribosylamino)uracil + NADPH + H+ (R03458, EC 1.1.1.193). Catalysed by diaminohydroxyphosphoribosylaminopyrimidine deaminase / 5-amino-6-(5-phosphoribosylamino)uracil reductase: VC82_3054.
4. 5-Amino-6-(5'-phospho-D-ribitylamino)uracil => 5-Amino-6-(1-D-ribitylamino)uracil. Reaction R07280. No gene is listed for this step.
5. New starting compound: D-Ribulose 5-phosphate => L-3,4-Dihydroxybutan-2-one 4-phosphate. D-Ribulose 5-phosphate <=> L-3,4-Dihydroxybutan-2-one 4-phosphate + Formate (R07281, EC 4.1.99.12). Catalysed by 3,4-dihydroxy 2-butanone 4-phosphate synthase / GTP cyclohydrolase II: VC82_2955.
6. 5-Amino-6-(1-D-ribitylamino)uracil + L-3,4-Dihydroxybutan-2-one 4-phosphate => 6,7-Dimethyl-8-(D-ribityl)lumazine. 5-Amino-6-(1-D-ribitylamino)uracil + L-3,4-Dihydroxybutan-2-one 4-phosphate <=> 6,7-Dimethyl-8-(D-ribityl)lumazine + 2 H2O + Orthophosphate (R04457, EC 2.5.1.78). Catalysed by 6,7-dimethyl-8-ribityllumazine synthase: VC82_261.
7. 6,7-Dimethyl-8-(D-ribityl)lumazine => Riboflavin. 2 6,7-Dimethyl-8-(D-ribityl)lumazine <=> Riboflavin + 5-Amino-6-(1-D-ribitylamino)uracil (R00066, EC 2.5.1.9). Catalysed by riboflavin synthase: VC82_1292.
8. Riboflavin => FMN. ATP + Riboflavin <=> ADP + FMN (R00549, EC 2.7.1.26). Catalysed by riboflavin kinase / FMN adenylyltransferase: VC82_1693.
9. FMN => FAD. ATP + FMN <=> Diphosphate + FAD (R00161, EC 2.7.7.2). Catalysed by riboflavin kinase / FMN adenylyltransferase: VC82_1693.
